L-tryptophan biosynthesis in Trichophyton interdigitale MR816

Class: Amino-acid biosynthesis. Proteins placed by automatic annotation (unreviewed entries).

Sub-pathway: L-tryptophan from chorismate
Step 4 of 5: indole-3-glycerol-phosphate synthase (EC 4.1.1.48); phosphoribosylanthranilate isomerase (EC 5.3.1.24); anthranilate synthase (EC 4.1.3.27). Genes: H109_00447 (A0A059JJE8)
  1-(2-carboxyphenylamino)-1-deoxy-D-ribulose 5-phosphate + H(+) = (1S,2R)-1-C-(indol-3-yl)glycerol 3-phosphate + CO2 + H2O [RHEA:23476]
  N-(5-phospho-beta-D-ribosyl)anthranilate = 1-(2-carboxyphenylamino)-1-deoxy-D-ribulose 5-phosphate [RHEA:21540]
  chorismate + L-glutamine = anthranilate + pyruvate + L-glutamate + H(+) [RHEA:21732]
Step 5 of 5: tryptophan synthase (EC 4.2.1.20). Genes: H109_04216 (A0A059J7P8)
  (1S,2R)-1-C-(indol-3-yl)glycerol 3-phosphate + L-serine = D-glyceraldehyde 3-phosphate + L-tryptophan + H2O [RHEA:10532]

Not placed at a step:
Other members. Genes: H109_06052 (A0A059J3H3)
